L-serine biosynthesis in Acetobacter vaccinii

Class: Amino-acid biosynthesis. Proteins placed by automatic annotation (unreviewed entries).

Sub-pathway: L-serine from 3-phospho-D-glycerate
Step 2 of 3: phosphoserine transaminase (EC 2.6.1.52). Genes: FLP30_03080 (A0A5C1YNP5)
  O-phospho-L-serine + 2-oxoglutarate = 3-phosphooxypyruvate + L-glutamate [RHEA:14329]
Step 3 of 3: phosphoserine phosphatase (EC 3.1.3.3). Genes: serB (FLP30_08250, A0A5C1YN44)
  O-phospho-D-serine + H2O = D-serine + phosphate [RHEA:24873]
  O-phospho-L-serine + H2O = L-serine + phosphate [RHEA:21208]
